Organism: Microbispora cellulosiformans. Proteins placed by automatic annotation (unreviewed entries).

Sub-pathway: FAD from FMN
Step 1 of 1: FAD synthase (EC 2.7.7.2); riboflavin kinase (EC 2.7.1.26). Genes: F5972_26010 (A0A5J5JYE8)
  FMN + ATP + H(+) = FAD + diphosphate [RHEA:17237]
  riboflavin + ATP = FMN + ADP + H(+) [RHEA:14357]

Pathway: FAD biosynthesis (cofactor biosynthesis) in Microbispora cellulosiformans.
